Organism: Pradoshia eiseniae. Proteins placed by automatic annotation (unreviewed entries).

Sub-pathway: heme O from protoheme
Step 1 of 1: heme o synthase (EC 2.5.1.141). Genes: ctaB (CYL18_11450, A0A2S7MZ32)
  heme b + (2E,6E)-farnesyl diphosphate + H2O = Fe(II)-heme o + diphosphate [RHEA:28070]

Pathway: heme O biosynthesis (porphyrin-containing compound metabolism) in Pradoshia eiseniae.
